# Citrate cycle (TCA cycle) - Paenimyroides ceti
KEGG pathway pcet00020
Organism: Paenimyroides ceti (Prokaryotes > Bacteria > Bacteroidota > Paenimyroides)
Projected from a reference pathway through KEGG orthologs, so not all of it need apply to this organism.
Only part of this genome's gene assignments is listed here.
Class: Metabolism > Carbohydrate metabolism

## Reactions
[Dihydrolipoyllysine-residue succinyltransferase] S-succinyldihydrolipoyllysine <=> Succinyl-CoA + Enzyme N6-(dihydrolipoyl)lysine. Succinyl-CoA + Enzyme N6-(dihydrolipoyl)lysine <=> CoA + [Dihydrolipoyllysine-residue succinyltransferase] S-succinyldihydrolipoyllysine (R02570, EC 2.3.1.61). Catalysed by 2-oxoglutarate dehydrogenase E2 component (dihydrolipoamide succinyltransferase): odhB (ACKVMI_08100).
Enzyme N6-(dihydrolipoyl)lysine <=> Enzyme N6-(lipoyl)lysine. Enzyme N6-(dihydrolipoyl)lysine + NAD+ <=> Enzyme N6-(lipoyl)lysine + NADH + H+ (R07618, EC 1.8.1.4). Catalysed by dihydrolipoyl dehydrogenase: lpdA (ACKVMI_00475), lpdA (ACKVMI_06265).
Succinyl-CoA <=> Succinate. ATP + Succinate + CoA <=> ADP + Orthophosphate + Succinyl-CoA (R00405, EC 6.2.1.5). Catalysed by succinyl-CoA synthetase alpha subunit: sucD (ACKVMI_04080); succinyl-CoA synthetase beta subunit: sucC (ACKVMI_14530).
Fumarate <=> (S)-Malate. (S)-Malate <=> Fumarate + H2O (R01082, EC 4.2.1.2). Catalysed by fumarate hydratase, class II: fumC (ACKVMI_06715).
Pyruvate + Thiamin diphosphate => 2-(alpha-Hydroxyethyl)thiamine diphosphate. Pyruvate + Thiamin diphosphate <=> 2-(alpha-Hydroxyethyl)thiamine diphosphate + CO2 (R00014, EC 1.2.4.1). Catalysed by pyruvate dehydrogenase E1 component subunit alpha: pdhA (ACKVMI_08420).
2-(alpha-Hydroxyethyl)thiamine diphosphate + Enzyme N6-(lipoyl)lysine <=> [Dihydrolipoyllysine-residue acetyltransferase] S-acetyldihydrolipoyllysine + Thiamin diphosphate (R03270, EC 1.2.4.1). Catalysed by pyruvate dehydrogenase E1 component subunit alpha: pdhA.
Oxaloacetate => Phosphoenolpyruvate. ATP + Oxaloacetate <=> ADP + Phosphoenolpyruvate + CO2 (R00341, EC 4.1.1.49). Catalysed by phosphoenolpyruvate carboxykinase (ATP): pckA (ACKVMI_08445).
